A KEGG organism pathway
Organism: Borreliella japonica (Prokaryotes > Bacteria > Spirochaetota > Borreliella)
Projected from a reference pathway through KEGG orthologs, so not all of it need apply to this organism.

## Reactions
* Pyridoxal => Pyridoxal phosphate. ATP + Pyridoxal <=> ADP + Pyridoxal phosphate (R00174, EC 2.7.1.35). Catalysed by pyridoxine kinase: QIA21_04475.
* Pyridoxine => Pyridoxine phosphate. ATP + Pyridoxine <=> ADP + Pyridoxine phosphate (R01909, EC 2.7.1.35). Catalysed by pyridoxine kinase: QIA21_04475.
* Pyridoxamine => Pyridoxamine phosphate. ATP + Pyridoxamine <=> ADP + Pyridoxamine phosphate (R02493, EC 2.7.1.35). Catalysed by pyridoxine kinase: QIA21_04475.

The pathway described above: Vitamin B6 metabolism - Borreliella japonica
KEGG pathway bjo00750
Class: Metabolism > Metabolism of cofactors and vitamins
